One subsystem of EMBL GEMs Roseibacterium elongatum DSM 19469 DFL 43, a genome-scale metabolic model of Roseibacterium elongatum DSM 19469 DFL 43: 7 reactions and 2 genes.
The model file names no subsystems; reactions are grouped by the subsystem or pathway that their identifiers have in BiGG, VMH, KEGG or MetaCyc, so a group may be only a fragment of its pathway.

1. 3  nucleotidase  3  AMP, EC 3.1.3.6
   H2O + 3'-AMP => Adenosine + Phosphate  (cytosol)
   Genes: WP_025310981.1

2. 3  nucleotidase  3  UMP, EC 3.1.3.6
   H2O + 3'-UMP => Phosphate + Uridine  (cytosol)
   Genes: WP_025310981.1

3. 3  nucleotidase  3  cMP, EC 3.1.3.6
   H2O + 3'-cmp => Cytidine + Phosphate  (cytosol)
   Genes: WP_025310981.1

4. 3  nucleotidase  guanosine 3  phosphate, EC 3.1.3.6
   H2O + 3'-GMP => Guanosine + Phosphate  (cytosol)
   Genes: WP_025310981.1

5. NAD kinase  dTTP, EC 2.7.1.23
   DTTP + Nicotinamide adenine dinucleotide => DTDP + H+ + Nicotinamide adenine dinucleotide phosphate  (cytosol)

6. Phosphoribosylaminoimidazole synthetase, EC 6.3.3.1
   ATP + 2-(Formamido)-N1-(5-phospho-D-ribosyl)acetamidine => ADP + 5-amino-1-(5-phospho-D-ribosyl)imidazole + H+ + Phosphate  (cytosol)

7. Uricase, EC 1.7.3.3
   2 H2O + O2 + Urate => Allantoin + CO2 + Hydrogen peroxide  (cytosol)
   Genes: WP_025310538.1

Subsystem: Nucleotides and nucleic acids